A KEGG organism pathway
Organism: Bacteroides uniformis (Prokaryotes > Bacteria > Bacteroidota > Bacteroides)
Genes are placed on KEGG's reference pathway by orthology. The organism may not use every step.

Reactions:
- L-Alanine <=> D-Alanine (R00401, EC 5.1.1.1). Catalysed by Alr-MurF fusion protein: Bun01g_15790.
- D-Alanine => D-Alanyl-D-alanine. ATP + 2 D-Alanine <=> ADP + Orthophosphate + D-Alanyl-D-alanine (R01150, EC 6.3.2.4). Catalysed by D-alanine-D-alanine ligase: ddl (Bun01g_03270).
- D-Glutamine => D-Glutamate. D-Glutamine + H2O <=> D-Glutamate + Ammonia (R01579, EC 3.5.1.2). Catalysed by glutaminase: glsA (Bun01g_30480).
- D-Glutamate => UDP-N-acetylmuramoyl-L-alanyl-D-glutamate. ATP + UDP-N-acetylmuramoyl-L-alanine + D-Glutamate <=> ADP + Orthophosphate + UDP-N-acetylmuramoyl-L-alanyl-D-glutamate (R02783, EC 6.3.2.9). Catalysed by UDP-N-acetylmuramoylalanine--D-glutamate ligase: murD (Bun01g_04460).
- N-Acetyl-D-glutamate <=> N-Acetyl-L-glutamate (R13097, EC 5.1.1.25). Catalysed by L-Ala-D/L-Glu epimerase / N-acetyl-D-glutamate racemase: Bun01g_30910.
- L-Glutamate <=> D-Glutamate (R00260, EC 5.1.1.3). Catalysed by glutamate racemase: murI (Bun01g_03190).
- LL-2,6-Diaminoheptanedioate <=> meso-2,6-Diaminoheptanedioate (R02735, EC 5.1.1.7). Catalysed by diaminopimelate epimerase: dapF (Bun01g_29250).
- meso-2,6-Diaminoheptanedioate => L-Lysine. meso-2,6-Diaminoheptanedioate <=> L-Lysine + CO2 (R00451, EC 4.1.1.20). Catalysed by diaminopimelate decarboxylase: lysA (Bun01g_31420).

The pathway described above: D-Amino acid metabolism - Bacteroides uniformis
KEGG pathway bun00470
Class: Metabolism > Metabolism of other amino acids
